AGORA2 Peptoniphilus indolicus ATCC 29427: Fatty acid synthesis
Organism: Peptoniphilus indolicus ATCC 29427
81 reactions and 5 genes.
Reactions are grouped by the subsystem they have in other AGORA2 strains.

- proton + Malonyl-[acyl-carrier protein] + Octanoyl-ACP (n-C8:0ACP) => 3-Oxodecanoyl-[acyl-carrier protein] + acyl carrier protein + Carbon dioxide in the cytoplasm. 3-oxoacyl-[acyl-carrier-protein] synthase (n-C10:0) (EC 2.3.1.41), encoded by g.28898.CDS.1451 and g.28898.CDS.1018.
- 3-Oxodecanoyl-[acyl-carrier protein] + proton + Nicotinamide adenine dinucleotide phosphate - reduced <=> (R)-3-Hydroxydecanoyl-[acyl-carrier protein] + Nicotinamide adenine dinucleotide phosphate in the cytoplasm. 3-oxoacyl-[acyl-carrier-protein] reductase (n-C10:0) (EC 1.1.1.100), encoded by g.28898.CDS.773 or g.28898.CDS.1896.
- 10-methyl-undecanoyl-ACP + proton + Malonyl-[acyl-carrier protein] => 12-methyl-3-oxo-tridecanoyl-ACP + acyl carrier protein + Carbon dioxide in the cytoplasm. 10-methyl-undecanoyl-ACPmalonyl-[acyl-carrier-protein] C-acyltransferase (decarboxylating) (EC 2.3.1.41), encoded by g.28898.CDS.1451 and g.28898.CDS.1018.
- 12-methyl-3-oxo-tridecanoyl-ACP + proton + Nicotinamide adenine dinucleotide phosphate - reduced <=> 12-methyl-3-hydroxy-tridecanoyl-ACP + Nicotinamide adenine dinucleotide phosphate in the cytoplasm. 12-methyl-3-oxo-tridecanoyl-ACPNADP+ oxidoreductase (EC 1.1.1.100), encoded by g.28898.CDS.773 or g.28898.CDS.1896.
- Decanoyl-ACP (n-C10:0ACP) + proton + Malonyl-[acyl-carrier protein] => 3-Oxododecanoyl-[acyl-carrier protein] + acyl carrier protein + Carbon dioxide in the cytoplasm. 3-oxoacyl-[acyl-carrier-protein] synthase (n-C12:0) (EC 2.3.1.41), encoded by g.28898.CDS.1451 and g.28898.CDS.1018.
- 3-Oxododecanoyl-[acyl-carrier protein] + proton + Nicotinamide adenine dinucleotide phosphate - reduced <=> (R)-3-Hydroxydodecanoyl-[acyl-carrier protein] + Nicotinamide adenine dinucleotide phosphate in the cytoplasm. 3-oxoacyl-[acyl-carrier-protein] reductase (n-C12:0) (EC 1.1.1.100), encoded by g.28898.CDS.1896 or g.28898.CDS.773.
- 12-methyl-tridecanoyl-ACP + proton + Malonyl-[acyl-carrier protein] => 14-methyl-3-oxo-pentadecanoyl-ACP + acyl carrier protein + Carbon dioxide in the cytoplasm. 12-methyl-tridecanoyl-ACPmalonyl-[acyl-carrier-protein] C-acyltransferase (decarboxylating) (EC 2.3.1.41), encoded by g.28898.CDS.1451 and g.28898.CDS.1018.
- 14-methyl-3-oxo-pentadecanoyl-ACP + proton + Nicotinamide adenine dinucleotide phosphate - reduced <=> 14-methyl-3-hydroxy-pentadecanoyl-ACP + Nicotinamide adenine dinucleotide phosphate in the cytoplasm. 14-methyl-3-oxo-pentadecanoyl-ACPNADP+ oxidoreductase (EC 1.1.1.100), encoded by g.28898.CDS.1896 or g.28898.CDS.773.
- Dodecanoyl-ACP (n-C12:0ACP) + proton + Malonyl-[acyl-carrier protein] => 3-Oxotetradecanoyl-[acyl-carrier protein] + acyl carrier protein + Carbon dioxide in the cytoplasm. 3-oxoacyl-[acyl-carrier-protein] synthase (n-C14:0) (EC 2.3.1.41), encoded by g.28898.CDS.1018 and g.28898.CDS.1451.
- 3-Oxotetradecanoyl-[acyl-carrier protein] + proton + Nicotinamide adenine dinucleotide phosphate - reduced <=> (R)-3-Hydroxytetradecanoyl-[acyl-carrier protein] + Nicotinamide adenine dinucleotide phosphate in the cytoplasm. 3-oxoacyl-[acyl-carrier-protein] reductase (n-C14:0) (EC 1.1.1.100), encoded by g.28898.CDS.773 or g.28898.CDS.1896.
- proton + Malonyl-[acyl-carrier protein] + Myristoyl-ACP (n-C14:0ACP) => 3-Oxohexadecanoyl-[acyl-carrier protein] + acyl carrier protein + Carbon dioxide in the cytoplasm. 3-oxoacyl-[acyl-carrier-protein] synthase (n-C16:0) (EC 2.3.1.41), encoded by g.28898.CDS.1018 and g.28898.CDS.1451.
- 3-Oxohexadecanoyl-[acyl-carrier protein] + proton + Nicotinamide adenine dinucleotide phosphate - reduced <=> R-3-hydroxypalmitoyl-[acyl-carrier protein] + Nicotinamide adenine dinucleotide phosphate in the cytoplasm. 3-oxoacyl-[acyl-carrier-protein] reductase (n-C16:0) (EC 1.1.1.100), encoded by g.28898.CDS.773 or g.28898.CDS.1896.
- proton + Malonyl-[acyl-carrier protein] + Palmitoyl-ACP (n-C16:0ACP) => 3-Oxooctadecanoyl-[acyl-carrier protein] + acyl carrier protein + Carbon dioxide in the cytoplasm. 3-oxoacyl-[acyl-carrier-protein] synthase (n-C18:0) (EC 2.3.1.41), encoded by g.28898.CDS.1451 and g.28898.CDS.1018.
- 3-Oxooctadecanoyl-[acyl-carrier protein] + proton + Nicotinamide adenine dinucleotide phosphate - reduced <=> (R)-3-Hydroxyoctadecanoyl-[acyl-carrier protein] + Nicotinamide adenine dinucleotide phosphate in the cytoplasm. 3-oxoacyl-[acyl-carrier-protein] reductase (n-C18:0) (EC 1.1.1.100), encoded by g.28898.CDS.1896 or g.28898.CDS.773.
- 2-methylpropionyl-ACP,isobutyryl-ACP + proton + Malonyl-[acyl-carrier protein] => 4-methyl-3-oxo-pentanoyl-ACP + acyl carrier protein + Carbon dioxide in the cytoplasm. 2-methylpropionyl-ACPmalonyl-[acyl-carrier-protein] C-acyltransferase (decarboxylating) (EC 2.3.1.41), encoded by g.28898.CDS.1018 and g.28898.CDS.1451.
- 4-methyl-3-oxo-pentanoyl-ACP + proton + Nicotinamide adenine dinucleotide phosphate - reduced <=> 4-methyl-3-hydroxy-pentanoyl-ACP + Nicotinamide adenine dinucleotide phosphate in the cytoplasm. 4-methyl-3-oxo-pentanoyl-ACPNADP+ oxidoreductase (EC 1.1.1.100), encoded by g.28898.CDS.1896 or g.28898.CDS.773.
- 3-methylbutanoyl-ACP,isovaleryl-ACP + proton + Malonyl-[acyl-carrier protein] => 5-methyl-3-oxo-hexanoyl-ACP + acyl carrier protein + Carbon dioxide in the cytoplasm. 3-methylbutanoyl-ACPmalonyl-[acyl-carrier-protein] C-acyltransferase (decarboxylating) (EC 2.3.1.41), encoded by g.28898.CDS.1018 and g.28898.CDS.1451.
- 5-methyl-3-oxo-hexanoyl-ACP + proton + Nicotinamide adenine dinucleotide phosphate - reduced <=> 5-methyl-3-hydroxy-hexanoyl-ACP + Nicotinamide adenine dinucleotide phosphate in the cytoplasm. 5-methyl-3-oxo-hexanoyl-ACPNADP+ oxidoreductase (EC 1.1.1.100), encoded by g.28898.CDS.1896 or g.28898.CDS.773.
- 5-methyl-3-hydroxy-hexanoyl-ACP => 5-methyl-trans-hex-2-enoyl-ACP + Water in the cytoplasm. 5-methyl-3-hydroxy-hexanoyl-ACP hydro-lyase (EC 4.2.1.59), no gene assigned.
- 5-methyl-trans-hex-2-enoyl-ACP + proton + Nicotinamide adenine dinucleotide phosphate - reduced => 5-methyl-hexanoyl-ACP + Nicotinamide adenine dinucleotide phosphate in the cytoplasm. 5mthex2eACP[c][e]:nad[c]P+ oxidoreductase (A-specific) (EC 1.3.1.10), no gene assigned.
- 5-methyl-hexanoyl-ACP + proton + Malonyl-[acyl-carrier protein] => 7-methyl-3-oxo-octanoyl-ACP + acyl carrier protein + Carbon dioxide in the cytoplasm. 5-methyl-hexanoyl-ACPmalonyl-[acyl-carrier-protein] C-acyltransferase (decarboxylating) (EC 2.3.1.41), encoded by g.28898.CDS.1018 and g.28898.CDS.1451.
- 7-methyl-3-oxo-octanoyl-ACP + proton + Nicotinamide adenine dinucleotide phosphate - reduced <=> 7-methyl-3-hydroxy-octanoyl-ACP + Nicotinamide adenine dinucleotide phosphate in the cytoplasm. 7-methyl-3-oxo-octanoyl-ACPNADP+ oxidoreductase (EC 1.1.1.100), encoded by g.28898.CDS.773 or g.28898.CDS.1896.
- 7-methyl-3-hydroxy-octanoyl-ACP => 7-methyl-trans-oct-2-enoyl-ACP + Water in the cytoplasm. 7-methyl-3-hydroxy-octanoyl-ACP hydro-lyase (EC 4.2.1.59), no gene assigned.
- 7-methyl-trans-oct-2-enoyl-ACP + proton + Nicotinamide adenine dinucleotide phosphate - reduced => 7-methyl-octanoyl-ACP + Nicotinamide adenine dinucleotide phosphate in the cytoplasm. 7mtoct2eACP[c][e]:nad[c]P+ oxidoreductase (A-specific) (EC 1.3.1.10), no gene assigned.
- 7-methyl-octanoyl-ACP + proton + Malonyl-[acyl-carrier protein] => 9-methyl-3-oxo-decanoyl-ACP + acyl carrier protein + Carbon dioxide in the cytoplasm. 7-methyl-octanoyl-ACPmalonyl-[acyl-carrier-protein] C-acyltransferase (decarboxylating) (EC 2.3.1.41), encoded by g.28898.CDS.1451 and g.28898.CDS.1018.
- 9-methyl-3-oxo-decanoyl-ACP + proton + Nicotinamide adenine dinucleotide phosphate - reduced <=> 9-methyl-3-hydroxy-decanoyl-ACP + Nicotinamide adenine dinucleotide phosphate in the cytoplasm. 9-methyl-3-oxo-decanoyl-ACPNADP+ oxidoreductase (EC 1.1.1.100), encoded by g.28898.CDS.1896 or g.28898.CDS.773.
- 9-methyl-3-hydroxy-decanoyl-ACP => 9-methyl-trans-dec-2-enoyl-ACP + Water in the cytoplasm. 9-methyl-3-hydroxy-decanoyl-ACP hydro-lyase (EC 4.2.1.59), no gene assigned.
- 9-methyl-trans-dec-2-enoyl-ACP + proton + Nicotinamide adenine dinucleotide - reduced => 9-methyl-decanoyl-ACP + Nicotinamide adenine dinucleotide in the cytoplasm. 9-methyl-trans-dec-2-enoyl-ACPNAD+ oxidoreductase (A-specific) (EC 1.3.1.9), no gene assigned.
- 9-methyl-decanoyl-ACP + proton + Malonyl-[acyl-carrier protein] => 11-methyl-3-oxo-dodecanoyl-ACP + acyl carrier protein + Carbon dioxide in the cytoplasm. 9-methyl-decanoyl-ACPmalonyl-[acyl-carrier-protein] C-acyltransferase (decarboxylating) (EC 2.3.1.41), encoded by g.28898.CDS.1018 and g.28898.CDS.1451.
- 11-methyl-3-oxo-dodecanoyl-ACP + proton + Nicotinamide adenine dinucleotide phosphate - reduced <=> 11-methyl-3-hydroxy-dodecanoyl-ACP + Nicotinamide adenine dinucleotide phosphate in the cytoplasm. 11-methyl-3-oxo-dodecanoyl-ACPNADP+ oxidoreductase (EC 1.1.1.100), encoded by g.28898.CDS.1896 or g.28898.CDS.773.
- 11-methyl-3-hydroxy-dodecanoyl-ACP => 11-methyl-trans-dodec-2-enoyl-ACP + Water in the cytoplasm. 11-methyl-3-hydroxy-dodecanoyl-ACP hydro-lyase (EC 4.2.1.59), no gene assigned.
- 11-methyl-trans-dodec-2-enoyl-ACP + proton + Nicotinamide adenine dinucleotide - reduced => 11-methyl-dodecanoyl-ACP + Nicotinamide adenine dinucleotide in the cytoplasm. 11-methyl-trans-dodec-2-enoyl-ACPNAD+ oxidoreductase (A-specific) (EC 1.3.1.9), no gene assigned.
- 11-methyl-dodecanoyl-ACP + proton + Malonyl-[acyl-carrier protein] => 13-methyl-3-oxo-tetra-decanoyl-ACP + acyl carrier protein + Carbon dioxide in the cytoplasm. 11-methyl-dodecanoyl-ACPmalonyl-[acyl-carrier-protein] C-acyltransferase (decarboxylating) (EC 2.3.1.41), encoded by g.28898.CDS.1018 and g.28898.CDS.1451.
- 13-methyl-3-oxo-tetra-decanoyl-ACP + proton + Nicotinamide adenine dinucleotide phosphate - reduced <=> 13-methyl-3-hydroxy-tetra-decanoyl-ACP + Nicotinamide adenine dinucleotide phosphate in the cytoplasm. 13-methyl-3-oxo-tetra-decanoyl-ACPNADP+ oxidoreductase (EC 1.1.1.100), encoded by g.28898.CDS.773 or g.28898.CDS.1896.
- 13-methyl-3-hydroxy-tetra-decanoyl-ACP => 13-methyl-trans-tetra-dec-2-enoyl-ACP + Water in the cytoplasm. 13-methyl-3-hydroxy-tetra-decanoyl-ACP hydro-lyase (EC 4.2.1.59), no gene assigned.
- 13-methyl-trans-tetra-dec-2-enoyl-ACP + proton + Nicotinamide adenine dinucleotide - reduced => 13-methyl-tetra-decanoyl-ACP + Nicotinamide adenine dinucleotide in the cytoplasm. 13-methyl-trans-tetra-dec-2-enoyl-ACPNAD+ oxidoreductase (A-specific) (EC 1.3.1.9), no gene assigned.
- 13-methyl-tetra-decanoyl-ACP + proton + Malonyl-[acyl-carrier protein] => 15-methyl-3-oxo-hexa-decanoyl-ACP + acyl carrier protein + Carbon dioxide in the cytoplasm. 13-methyl-tetra-decanoyl-ACPmalonyl-[acyl-carrier-protein] C-acyltransferase (decarboxylating) (EC 2.3.1.41), encoded by g.28898.CDS.1018 and g.28898.CDS.1451.
- 15-methyl-3-oxo-hexa-decanoyl-ACP + proton + Nicotinamide adenine dinucleotide phosphate - reduced <=> 15-methyl-3-hydroxy-hexa-decanoyl-ACP + Nicotinamide adenine dinucleotide phosphate in the cytoplasm. 15-methyl-3-oxo-hexa-decanoyl-ACPNADP+ oxidoreductase (EC 1.1.1.100), encoded by g.28898.CDS.1896 or g.28898.CDS.773.
- 15-methyl-3-hydroxy-hexa-decanoyl-ACP => 15-methyl-trans-hexa-dec-2-enoyl-ACP + Water in the cytoplasm. 15-methyl-3-hydroxy-hexa-decanoyl-ACP hydro-lyase (EC 4.2.1.59), no gene assigned.
- 15-methyl-trans-hexa-dec-2-enoyl-ACP + proton + Nicotinamide adenine dinucleotide phosphate - reduced => 15-methyl-hexa-decanoyl-ACP + Nicotinamide adenine dinucleotide phosphate in the cytoplasm. 15mtpalm2eACP[c][e]:nad[c]P+ oxidoreductase (A-specific) (EC 1.3.1.10), no gene assigned.
- 2-methylbutanoyl-ACP,2-methylbutyryl-ACP + proton + Malonyl-[acyl-carrier protein] => 4-methyl-3-oxo-hexanoyl-ACP + acyl carrier protein + Carbon dioxide in the cytoplasm. 4-methyl-3-oxo-hexanoyl-ACPmalonyl-[acyl-carrier-protein] C-acyltransferase (decarboxylating) (EC 2.3.1.41), encoded by g.28898.CDS.1018 and g.28898.CDS.1451.
- 4-methyl-3-oxo-hexanoyl-ACP + proton + Nicotinamide adenine dinucleotide phosphate - reduced <=> 4-methyl-3-hydroxy-hexanoyl-ACP + Nicotinamide adenine dinucleotide phosphate in the cytoplasm. 4-methyl-3-oxo-hexanoyl-ACPNADP+ oxidoreductase (EC 1.1.1.100), encoded by g.28898.CDS.1896 or g.28898.CDS.773.
- 4-methyl-3-hydroxy-hexanoyl-ACP => 4-methyl-trans-hex-2-enoyl-ACP + Water in the cytoplasm. 4-methyl-3-hydroxy-hexanoyl-ACP hydro-lyase (EC 4.2.1.59), no gene assigned.
- 4-methyl-trans-hex-2-enoyl-ACP + proton + Nicotinamide adenine dinucleotide phosphate - reduced => 4-methyl-hexanoyl-ACP + Nicotinamide adenine dinucleotide phosphate in the cytoplasm. 4mthex2eACP[c][e]:nad[c]P+ oxidoreductase (A-specific) (EC 1.3.1.10), no gene assigned.
- 4-methyl-hexanoyl-ACP + proton + Malonyl-[acyl-carrier protein] => 6-methyl-3-oxo-octanoyl-ACP + acyl carrier protein + Carbon dioxide in the cytoplasm. 4-methyl-hexanoyl-ACPmalonyl-[acyl-carrier-protein] C-acyltransferase (decarboxylating) (EC 2.3.1.41), encoded by g.28898.CDS.1451 and g.28898.CDS.1018.
- 6-methyl-3-oxo-octanoyl-ACP + proton + Nicotinamide adenine dinucleotide phosphate - reduced <=> 6-methyl-3-hydroxy-octanoyl-ACP + Nicotinamide adenine dinucleotide phosphate in the cytoplasm. 6-methyl-3-oxo-octanoyl-ACPNADP+ oxidoreductase (EC 1.1.1.100), encoded by g.28898.CDS.773 or g.28898.CDS.1896.
- 6-methyl-3-hydroxy-octanoyl-ACP => 6-methyl-trans-oct-2-enoyl-ACP + Water in the cytoplasm. 6-methyl-3-hydroxy-octanoyl-ACP hydro-lyase (EC 4.2.1.59), no gene assigned.
- 6-methyl-trans-oct-2-enoyl-ACP + proton + Nicotinamide adenine dinucleotide - reduced => 6-methyl-octanoyl-ACP + Nicotinamide adenine dinucleotide in the cytoplasm. 6-methyl-trans-oct-2-enoyl-ACPNAD+ oxidoreductase (A-specific) (EC 1.3.1.9), no gene assigned.
- 6-methyl-octanoyl-ACP + proton + Malonyl-[acyl-carrier protein] => 8-methyl-3-oxo-decanoyl-ACP + acyl carrier protein + Carbon dioxide in the cytoplasm. 6-methyl-octanoyl-ACPmalonyl-[acyl-carrier-protein] C-acyltransferase (decarboxylating) (EC 2.3.1.41), encoded by g.28898.CDS.1018 and g.28898.CDS.1451.
- 8-methyl-3-oxo-decanoyl-ACP + proton + Nicotinamide adenine dinucleotide phosphate - reduced <=> 8-methyl-3-hydroxy-decanoyl-ACP + Nicotinamide adenine dinucleotide phosphate in the cytoplasm. 8-methyl-3-oxo-decanoyl-ACPNADP+ oxidoreductase (EC 1.1.1.100), encoded by g.28898.CDS.773 or g.28898.CDS.1896.
- 8-methyl-3-hydroxy-decanoyl-ACP => 8-methyl-trans-dec-2-enoyl-ACP + Water in the cytoplasm. 8-methyl-3-hydroxy-decanoyl-ACP hydro-lyase (EC 4.2.1.59), no gene assigned.
- 8-methyl-trans-dec-2-enoyl-ACP + proton + Nicotinamide adenine dinucleotide - reduced => 8-methyl-decanoyl-ACP + Nicotinamide adenine dinucleotide in the cytoplasm. 8-methyl-trans-dec-2-enoyl-ACPNAD+ oxidoreductase (A-specific) (EC 1.3.1.9), no gene assigned.
- 8-methyl-decanoyl-ACP + proton + Malonyl-[acyl-carrier protein] => 10-methyl-3-oxo-dodecanoyl-ACP + acyl carrier protein + Carbon dioxide in the cytoplasm. 8-methyl-decanoyl-ACPmalonyl-[acyl-carrier-protein] C-acyltransferase (decarboxylating) (EC 2.3.1.41), encoded by g.28898.CDS.1018 and g.28898.CDS.1451.
- 10-methyl-3-oxo-dodecanoyl-ACP + proton + Nicotinamide adenine dinucleotide phosphate - reduced <=> 10-methyl-3-hydroxy-dodecanoyl-ACP + Nicotinamide adenine dinucleotide phosphate in the cytoplasm. 10-methyl-3-oxo-dodecanoyl-ACPNADP+ oxidoreductase (EC 1.1.1.100), encoded by g.28898.CDS.1896 or g.28898.CDS.773.
- 10-methyl-3-hydroxy-dodecanoyl-ACP => 10-methyl-trans-dodec-2-enoyl-ACP + Water in the cytoplasm. 10-methyl-3-hydroxy-dodecanoyl-ACP hydro-lyase (EC 4.2.1.59), no gene assigned.
- 10-methyl-trans-dodec-2-enoyl-ACP + proton + Nicotinamide adenine dinucleotide phosphate - reduced => 10-methyl-dodecanoyl-ACP + Nicotinamide adenine dinucleotide phosphate in the cytoplasm. 10mtddec2eACP[c][e]:nad[c]P+ oxidoreductase (A-specific) (EC 1.3.1.10), no gene assigned.
- 10-methyl-dodecanoyl-ACP + proton + Malonyl-[acyl-carrier protein] => 12-methyl-3-oxo-tetra-decanoyl-ACP + acyl carrier protein + Carbon dioxide in the cytoplasm. 10-methyl-dodecanoyl-ACPmalonyl-[acyl-carrier-protein] C-acyltransferase (decarboxylating) (EC 2.3.1.41), encoded by g.28898.CDS.1018 and g.28898.CDS.1451.
- 12-methyl-3-oxo-tetra-decanoyl-ACP + proton + Nicotinamide adenine dinucleotide phosphate - reduced <=> 12-methyl-3-hydroxy-tetra-decanoyl-ACP + Nicotinamide adenine dinucleotide phosphate in the cytoplasm. 12-methyl-3-oxo-tetra-decanoyl-ACPNADP+ oxidoreductase (EC 1.1.1.100), encoded by g.28898.CDS.773 or g.28898.CDS.1896.
- 12-methyl-3-hydroxy-tetra-decanoyl-ACP => 12-methyl-trans-tetra-dec-2-enoyl-ACP + Water in the cytoplasm. 12-methyl-3-hydroxy-tetra-decanoyl-ACP hydro-lyase (EC 4.2.1.59), no gene assigned.
- 12-methyl-trans-tetra-dec-2-enoyl-ACP + proton + Nicotinamide adenine dinucleotide - reduced => 12-methyl-tetra-decanoyl-ACP + Nicotinamide adenine dinucleotide in the cytoplasm. 12-methyl-trans-tetra-dec-2-enoyl-ACPNAD+ oxidoreductase (A-specific) (EC 1.3.1.9), no gene assigned.
- 12-methyl-tetra-decanoyl-ACP + proton + Malonyl-[acyl-carrier protein] => 14-methyl-3-oxo-hexa-decanoyl-ACP + acyl carrier protein + Carbon dioxide in the cytoplasm. 12-methyl-tetra-decanoyl-ACPmalonyl-[acyl-carrier-protein] C-acyltransferase (decarboxylating) (EC 2.3.1.41), encoded by g.28898.CDS.1451 and g.28898.CDS.1018.
- 14-methyl-3-oxo-hexa-decanoyl-ACP + proton + Nicotinamide adenine dinucleotide phosphate - reduced <=> 14-methyl-3-hydroxy-hexa-decanoyl-ACP + Nicotinamide adenine dinucleotide phosphate in the cytoplasm. 14-methyl-3-oxo-hexa-decanoyl-ACPNADP+ oxidoreductase (EC 1.1.1.100), encoded by g.28898.CDS.773 or g.28898.CDS.1896.
- 14-methyl-3-hydroxy-hexa-decanoyl-ACP => 14-methyl-trans-hexa-dec-2-enoyl-ACP + Water in the cytoplasm. 14-methyl-3-hydroxy-hexa-decanoyl-ACP hydro-lyase (EC 4.2.1.59), no gene assigned.
- 14-methyl-trans-hexa-dec-2-enoyl-ACP + proton + Nicotinamide adenine dinucleotide phosphate - reduced => 14-methyl-hexa-decanoyl-ACP + Nicotinamide adenine dinucleotide phosphate in the cytoplasm. 14mtpalm2eACP[c][e]:nad[c]P+ oxidoreductase (A-specific) (EC 1.3.1.10), no gene assigned.
- 4-methyl-pentanoyl-ACP + proton + Malonyl-[acyl-carrier protein] => 6-methyl-3-oxo-heptanoyl-ACP + acyl carrier protein + Carbon dioxide in the cytoplasm. 4-methyl-pentanoyl-ACPmalonyl-[acyl-carrier-protein] C-acyltransferase (decarboxylating) (EC 2.3.1.41), encoded by g.28898.CDS.1451 and g.28898.CDS.1018.
- 6-methyl-3-oxo-heptanoyl-ACP + proton + Nicotinamide adenine dinucleotide phosphate - reduced <=> 6-methyl-3-hydroxy-heptanoyl-ACP + Nicotinamide adenine dinucleotide phosphate in the cytoplasm. 6-methyl-3-oxo-heptanoyl-ACPNADP+ oxidoreductase (EC 1.1.1.100), encoded by g.28898.CDS.1896 or g.28898.CDS.773.
- Butyryl-ACP (n-C4:0ACP) + proton + Malonyl-[acyl-carrier protein] => 3-Oxohexanoyl-[acyl-carrier protein] + acyl carrier protein + Carbon dioxide in the cytoplasm. 3-oxoacyl-[acyl-carrier-protein] synthase (n-C6:0) (EC 2.3.1.41), encoded by g.28898.CDS.1451 and g.28898.CDS.1018.
- 3-Oxohexanoyl-[acyl-carrier protein] + proton + Nicotinamide adenine dinucleotide phosphate - reduced <=> (R)-3-Hydroxyhexanoyl-[acyl-carrier protein] + Nicotinamide adenine dinucleotide phosphate in the cytoplasm. 3-oxoacyl-[acyl-carrier-protein] reductase (n-C6:0) (EC 1.1.1.100), encoded by g.28898.CDS.1896 or g.28898.CDS.773.
- 6-methyl-heptanoyl-ACP + proton + Malonyl-[acyl-carrier protein] => 8-methyl-3-oxo-nonanoyl-ACP + acyl carrier protein + Carbon dioxide in the cytoplasm. 6-methyl-heptanoyl-ACPmalonyl-[acyl-carrier-protein] C-acyltransferase (decarboxylating) (EC 2.3.1.41), encoded by g.28898.CDS.1018 and g.28898.CDS.1451.
- 8-methyl-3-oxo-nonanoyl-ACP + proton + Nicotinamide adenine dinucleotide phosphate - reduced <=> 8-methyl-3-hydroxy-nonanoyl-ACP + Nicotinamide adenine dinucleotide phosphate in the cytoplasm. 8-methyl-3-oxo-nonanoyl-ACPNADP+ oxidoreductase (EC 1.1.1.100), encoded by g.28898.CDS.1896 or g.28898.CDS.773.
- proton + Hexanoyl-ACP (n-C6:0ACP) + Malonyl-[acyl-carrier protein] => 3-Oxooctanoyl-[acyl-carrier protein] + acyl carrier protein + Carbon dioxide in the cytoplasm. 3-oxoacyl-[acyl-carrier-protein] synthase (n-C8:0) (EC 2.3.1.41), encoded by g.28898.CDS.1451 and g.28898.CDS.1018.
- 3-Oxooctanoyl-[acyl-carrier protein] + proton + Nicotinamide adenine dinucleotide phosphate - reduced <=> (R)-3-Hydroxyoctanoyl-[acyl-carrier protein] + Nicotinamide adenine dinucleotide phosphate in the cytoplasm. 3-oxoacyl-[acyl-carrier-protein] reductase (n-C8:0) (EC 1.1.1.100), encoded by g.28898.CDS.1896 or g.28898.CDS.773.
- 8-methyl-nonanoyl-ACP + proton + Malonyl-[acyl-carrier protein] => 10-methyl-3-oxo-undecanoyl-ACP + acyl carrier protein + Carbon dioxide in the cytoplasm. 8-methyl-nonanoyl-ACPmalonyl-[acyl-carrier-protein] C-acyltransferase (decarboxylating) (EC 2.3.1.41), encoded by g.28898.CDS.1451 and g.28898.CDS.1018.
- 10-methyl-3-oxo-undecanoyl-ACP + proton + Nicotinamide adenine dinucleotide phosphate - reduced <=> 10-methyl-3-hydroxy-undecanoyl-ACP + Nicotinamide adenine dinucleotide phosphate in the cytoplasm. 10-methyl-3-oxo-undecanoyl-ACPNADP+ oxidoreductase (EC 1.1.1.100), encoded by g.28898.CDS.773 or g.28898.CDS.1896.
- proton + Nicotinamide adenine dinucleotide - reduced + trans-3-cis-5-dodecenoyl-[acyl-carrier protein] => cis-dodec-5-enoyl-[acyl-carrier protein] (n-C12:1) + Nicotinamide adenine dinucleotide in the cytoplasm. enoyl-[acyl-carrier-protein] reductase (NADH) (n-C12:1) (EC 1.3.1.9), no gene assigned.
- (R)-3-hydroxybutanoyl-CoA(4-) <=> crotonoyl-CoA(4-) + Water in the cytoplasm. 3-hydroxyacyl-CoA ((R)-3-hydroxybutanoyl-CoA) (EC 4.2.1.55), encoded by g.28898.CDS.962.
- (S)-3-hydroxybutanoyl-CoA(4-) <=> crotonoyl-CoA(4-) + Water in the cytoplasm. 3-hydroxyacyl-CoA dehydratase (3-hydroxybutanoyl-CoA) (EC 4.2.1.17), no gene assigned.
- Acetoacetyl-CoA + proton + Nicotinamide adenine dinucleotide - reduced <=> (S)-3-hydroxybutanoyl-CoA(4-) + Nicotinamide adenine dinucleotide in the cytoplasm. 3-hydroxyacyl-CoA dehydrogenase (acetoacetyl-CoA) (EC 1.1.1.35), no gene assigned.
- Acetyl-ACP + proton + Malonyl-[acyl-carrier protein] => acyl carrier protein + Acetoacetyl-ACP + Carbon dioxide in the cytoplasm. beta-ketoacyl-ACP synthase (EC 2.3.1.41), encoded by g.28898.CDS.1451 and g.28898.CDS.1018.
- Acetoacetyl-ACP + proton + Nicotinamide adenine dinucleotide phosphate - reduced <=> (3R)-3-Hydroxyacyl-[acyl-carrier protein] + Nicotinamide adenine dinucleotide phosphate in the cytoplasm. 3-oxoacyl-[acyl-carrier-protein] reductase (n-C4:0) (EC 1.1.1.100), encoded by g.28898.CDS.1896 or g.28898.CDS.773.
- Acetoacetyl-ACP + 23 proton + 7 Malonyl-[acyl-carrier protein] + 16 Nicotinamide adenine dinucleotide phosphate - reduced => 7 acyl carrier protein + 7 Carbon dioxide + 8 Water + 16 Nicotinamide adenine dinucleotide phosphate + Octadecanoyl-ACP (n-C18:0ACP) in the cytoplasm. Fatty acid biosynthesis (n-C18:0), no gene assigned.

Genes: g.28898.CDS.773, g.28898.CDS.1896, g.28898.CDS.1451, g.28898.CDS.1018, g.28898.CDS.962